Path2Models BMID000000142533: Chlorocyclohexane and chlorobenzene degradation
Organism: Gloeocapsa sp. PCC 7428
8 reactions and 4 genes.
The model assigns no subsystems; reactions are grouped by the KEGG pathway of their KEGG reaction, so a group may be only a fragment of its pathway. Arrows are two-way because the pipeline did not curate directions.

1. 4-carboxymethylenebut-2-en-4-olide lactonohydrolase, EC 3.1.1.45
   H2O + trans-dienelactone <-> H(+) + maleylacetate  (intracellular)
   Genes: Glo7428_0080 or Glo7428_0443

2. 4-Carboxymethylenebut-2-en-4-olide lactonohydrolase, EC 3.1.1.45
   H2O + 4-carboxylatomethylenebut-2-en-4-olide <-> H(+) + maleylacetate  (intracellular)
   Genes: Glo7428_0080 or Glo7428_0443

3. Chloroacetic acid halidohydrolase, EC 3.8.1.10, 3.8.1.2, 3.8.1.3, 3.8.1.9
   H(+) + glycolate + Cl(-) <-> chloroacetate + H2O  (intracellular)
   Genes: Glo7428_3075

4. 4-carboxymethylenebut-2-en-4-olide lactonohydrolase, EC 3.1.1.45
   H2O + 2,5-dichloro-trans-dienelactone <-> H(+) + 2,5-dichloro-4-oxohex-2-enedioate(2-)  (intracellular)
   Genes: Glo7428_0080 or Glo7428_0443

5. benzene,NADH:oxygene 1,2-oxidoreductase, EC 1.14.12.3
   H(+) + NADH(2-) + benzene + dioxygen <-> cis-1,2-dihydrobenzene-1,2-diol + NAD(+)  (intracellular)
   Genes: Glo7428_2182

6. R05511, EC 3.1.1.45
   H2O + cis-2-chloro-4-carboxylatomethylenebut-2-en-1,4-olide <-> H(+) + 2-chloromaleylacetate  (intracellular)
   Genes: Glo7428_0080 or Glo7428_0443

7. Protoanemonin lactonohydrolase, EC 3.1.1.45
   H2O + protoanemonin <-> H(+) + cis-Acetylacrylate  (intracellular)
   Genes: Glo7428_0080 or Glo7428_0443

8. 2,3,5-trichlorodienelactone lactonohydrolase, EC 3.1.1.45
   H2O + 2,3,5-Trichlorodienelactone <-> H(+) + 2,3,5-trichloromaleylacetic acid  (intracellular)
   Genes: Glo7428_0080 or Glo7428_0443

Genes: Glo7428_0080, Glo7428_0443, Glo7428_3075, Glo7428_2182